Organism: Flavobacterium bizetiae. Proteins placed by automatic annotation (unreviewed entries).

Sub-pathway: N(2)-acetyl-L-ornithine from L-glutamate
Step 2 of 4: acetylglutamate kinase (EC 2.7.2.8). Genes: argB (FLA105534_02833, A0A6J4GQU1)
  N-acetyl-L-glutamate + ATP = N-acetyl-L-glutamyl 5-phosphate + ADP [RHEA:14629]
Step 3 of 4: N-acetyl-gamma-glutamyl-phosphate reductase (EC 1.2.1.38). Genes: argC (FLA105534_04115, A0A6J4GVW9)
  N-acetyl-L-glutamate 5-semialdehyde + phosphate + NADP(+) = N-acetyl-L-glutamyl 5-phosphate + NADPH + H(+) [RHEA:21588]

Sub-pathway: carbamoyl phosphate from bicarbonate
Step 1 of 1: carbamoyl-phosphate synthase (glutamine-hydrolyzing) (EC 6.3.5.5). Genes: carA (FLA105534_03024, A0A6J4GMF7)
  hydrogencarbonate + L-glutamine + 2 ATP + H2O = carbamoyl phosphate + L-glutamate + 2 ADP + phosphate + 2 H(+) [RHEA:18633]
  L-glutamine + H2O = L-glutamate + NH4(+) [RHEA:15889]

Sub-pathway: L-arginine from L-ornithine and carbamoyl phosphate
Step 3 of 3: argininosuccinate lyase (EC 4.3.2.1). Genes: argH (FLA105534_02835, A0A6J4GLY3)
  2-(N(omega)-L-arginino)succinate = fumarate + L-arginine [RHEA:24020]

Not placed at a step:
Member: N-succinylornithine carbamoyltransferase (EC 2.1.3.11). Genes: argF' (FLA105534_02832, A0A6J4GLD0)
  N(2)-succinyl-L-ornithine + carbamoyl phosphate = N(2)-succinyl-L-citrulline + phosphate + H(+) [RHEA:25884]
Other members. Genes: argG (FLA105534_04116, A0A6J4GUF1)

Pathway: L-arginine biosynthesis (amino-acid biosynthesis) in Flavobacterium bizetiae.
